AMP biosynthesis via de novo pathway in Litchfieldella anticariensis FP35 = DSM 16096

Class: Purine metabolism. Proteins placed by automatic annotation (unreviewed entries).

Sub-pathway: AMP from IMP
Step 1 of 2: adenylosuccinate synthase (EC 6.3.4.4). Genes: purA (L861_12165, S2KGU3)
  IMP + L-aspartate + GTP = N(6)-(1,2-dicarboxyethyl)-AMP + GDP + phosphate + 2 H(+) [RHEA:15753]
Step 2 of 2: adenylosuccinate lyase (EC 4.3.2.2). Genes: L861_09310 (S2LCP3)
  N(6)-(1,2-dicarboxyethyl)-AMP = fumarate + AMP [RHEA:16853]
  (2S)-2-[5-amino-1-(5-phospho-beta-D-ribosyl)imidazole-4-carboxamido]succinate = 5-amino-1-(5-phospho-beta-D-ribosyl)imidazole-4-carboxamide + fumarate [RHEA:23920]
